Glyoxylate cycle in Chimaeribacter coloradensis

Class: Carbohydrate metabolism. Proteins placed by automatic annotation (unreviewed entries).

Sub-pathway: (S)-malate from isocitrate
Step 2 of 2: malate synthase (EC 2.3.3.9). Genes: CYR32_16060 (A0A2N5DXE8)
  glyoxylate + acetyl-CoA + H2O = (S)-malate + CoA + H(+) [RHEA:18181]
